Rsa1.0_00058.1_g00026.1 targets
Raphanus sativus, PlantRegMap

Method: promoter motif matches that lie in conserved elements or pass the FunTFBS conservation filter

Targets with a functional binding site (FunTFBS) (228):
Rsa1.0_00009.1_g00041.1, Rsa1.0_00009.1_g00042.1, Rsa1.0_00010.1_g00010.1, Rsa1.0_00015.1_g00022.1, Rsa1.0_00015.1_g00041.1, Rsa1.0_00015.1_g00056.1, Rsa1.0_00015.1_g00082.1, Rsa1.0_00017.1_g00002.1, Rsa1.0_00017.1_g00140.1, Rsa1.0_00019.1_g00027.1, Rsa1.0_00019.1_g00028.1, Rsa1.0_00019.1_g00053.1, Rsa1.0_00035.1_g00005.1, Rsa1.0_00037.1_g00028.1, Rsa1.0_00038.1_g00028.1, Rsa1.0_00040.1_g00033.1, Rsa1.0_00040.1_g00066.1, Rsa1.0_00040.1_g00067.1, Rsa1.0_00042.1_g00032.1, Rsa1.0_00042.1_g00033.1, Rsa1.0_00046.1_g00030.1, Rsa1.0_00047.1_g00032.1, Rsa1.0_00047.1_g00033.1, Rsa1.0_00048.1_g00016.1, Rsa1.0_00064.1_g00002.1,
Rsa1.0_00066.1_g00015.1, Rsa1.0_00071.1_g00033.1, Rsa1.0_00073.1_g00011.1, Rsa1.0_00078.1_g00006.1, Rsa1.0_00078.1_g00015.1, Rsa1.0_00079.1_g00038.1, Rsa1.0_00087.1_g00037.1, Rsa1.0_00088.1_g00024.1, Rsa1.0_00092.1_g00030.1, Rsa1.0_00101.1_g00024.1, Rsa1.0_00101.1_g00048.1, Rsa1.0_00101.1_g00049.1, Rsa1.0_00104.1_g00050.1, Rsa1.0_00108.1_g00081.1, Rsa1.0_00113.1_g00015.1, Rsa1.0_00114.1_g00011.1, Rsa1.0_00121.1_g00034.1, Rsa1.0_00122.1_g00002.1, Rsa1.0_00131.1_g00053.1, Rsa1.0_00141.1_g00026.1, Rsa1.0_00167.1_g00008.1, Rsa1.0_00185.1_g00021.1, Rsa1.0_00193.1_g00016.1, Rsa1.0_00202.1_g00014.1, Rsa1.0_00202.1_g00015.1,
Rsa1.0_00203.1_g00012.1, Rsa1.0_00211.1_g00029.1, Rsa1.0_00212.1_g00010.1, Rsa1.0_00224.1_g00014.1, Rsa1.0_00227.1_g00010.1, Rsa1.0_00240.1_g00005.1, Rsa1.0_00240.1_g00015.1, Rsa1.0_00243.1_g00003.1, Rsa1.0_00243.1_g00021.1, Rsa1.0_00248.1_g00017.1, Rsa1.0_00248.1_g00018.1, Rsa1.0_00250.1_g00017.1, Rsa1.0_00260.1_g00001.1, Rsa1.0_00265.1_g00027.1, Rsa1.0_00269.1_g00015.1, Rsa1.0_00269.1_g00020.1, Rsa1.0_00307.1_g00005.1, Rsa1.0_00313.1_g00004.1, Rsa1.0_00320.1_g00001.1, Rsa1.0_00324.1_g00004.1, Rsa1.0_00333.1_g00016.1, Rsa1.0_00341.1_g00030.1, Rsa1.0_00371.1_g00015.1, Rsa1.0_00382.1_g00030.1, Rsa1.0_00389.1_g00017.1,
Rsa1.0_00389.1_g00018.1, Rsa1.0_00398.1_g00012.1, Rsa1.0_00399.1_g00018.1, Rsa1.0_00403.1_g00008.1, Rsa1.0_00418.1_g00020.1, Rsa1.0_00433.1_g00011.1, Rsa1.0_00475.1_g00008.1, Rsa1.0_00482.1_g00004.1, Rsa1.0_00491.1_g00014.1, Rsa1.0_00516.1_g00013.1, Rsa1.0_00552.1_g00004.1, Rsa1.0_00562.1_g00004.1, Rsa1.0_00563.1_g00014.1, Rsa1.0_00570.1_g00006.1, Rsa1.0_00576.1_g00016.1, Rsa1.0_00576.1_g00017.1, Rsa1.0_00578.1_g00002.1, Rsa1.0_00580.1_g00005.1, Rsa1.0_00583.1_g00016.1, Rsa1.0_00612.1_g00007.1, Rsa1.0_00623.1_g00010.1, Rsa1.0_00628.1_g00002.1, Rsa1.0_00628.1_g00003.1, Rsa1.0_00682.1_g00009.1, Rsa1.0_00713.1_g00011.1,
Rsa1.0_00714.1_g00008.1, Rsa1.0_00723.1_g00010.1, Rsa1.0_00723.1_g00011.1, Rsa1.0_00748.1_g00016.1, Rsa1.0_00787.1_g00006.1, Rsa1.0_00800.1_g00008.1, Rsa1.0_00800.1_g00009.1, Rsa1.0_00802.1_g00013.1, Rsa1.0_00827.1_g00009.1, Rsa1.0_00876.1_g00011.1, Rsa1.0_00970.1_g00005.1, Rsa1.0_00991.1_g00004.1, Rsa1.0_00994.1_g00002.1, Rsa1.0_01001.1_g00005.1, Rsa1.0_01001.1_g00006.1, Rsa1.0_01001.1_g00009.1, Rsa1.0_01019.1_g00001.1, Rsa1.0_01023.1_g00004.1, Rsa1.0_01063.1_g00008.1, Rsa1.0_01080.1_g00004.1, Rsa1.0_01080.1_g00007.1, Rsa1.0_01107.1_g00007.1, Rsa1.0_01144.1_g00005.1, Rsa1.0_01180.1_g00006.1, Rsa1.0_01183.1_g00008.1,
Rsa1.0_01198.1_g00003.1, Rsa1.0_01204.1_g00002.1, Rsa1.0_01235.1_g00005.1, Rsa1.0_01242.1_g00006.1, Rsa1.0_01254.1_g00006.1, Rsa1.0_01280.1_g00008.1, Rsa1.0_01322.1_g00003.1, Rsa1.0_01328.1_g00007.1, Rsa1.0_01355.1_g00012.1, Rsa1.0_01355.1_g00013.1, Rsa1.0_01374.1_g00001.1, Rsa1.0_01380.1_g00002.1, Rsa1.0_01380.1_g00003.1, Rsa1.0_01399.1_g00006.1, Rsa1.0_01448.1_g00003.1, Rsa1.0_01451.1_g00002.1, Rsa1.0_01462.1_g00006.1, Rsa1.0_01462.1_g00007.1, Rsa1.0_01464.1_g00005.1, Rsa1.0_01505.1_g00010.1, Rsa1.0_01509.1_g00006.1, Rsa1.0_01529.1_g00003.1, Rsa1.0_01530.1_g00008.1, Rsa1.0_01544.1_g00001.1, Rsa1.0_01585.1_g00004.1,
Rsa1.0_01609.1_g00009.1, Rsa1.0_01639.1_g00004.1, Rsa1.0_01662.1_g00008.1, Rsa1.0_01668.1_g00002.1, Rsa1.0_01747.1_g00007.1, Rsa1.0_01747.1_g00008.1, Rsa1.0_01768.1_g00008.1, Rsa1.0_01772.1_g00003.1, Rsa1.0_01818.1_g00003.1, Rsa1.0_01867.1_g00007.1, Rsa1.0_01867.1_g00008.1, Rsa1.0_01867.1_g00009.1, Rsa1.0_01879.1_g00001.1, Rsa1.0_01884.1_g00004.1, Rsa1.0_01884.1_g00005.1, Rsa1.0_01904.1_g00007.1, Rsa1.0_01924.1_g00001.1, Rsa1.0_01933.1_g00001.1, Rsa1.0_01941.1_g00003.1, Rsa1.0_01965.1_g00005.1, Rsa1.0_02029.1_g00003.1, Rsa1.0_02184.1_g00002.1, Rsa1.0_02184.1_g00003.1, Rsa1.0_02196.1_g00003.1, Rsa1.0_02202.1_g00003.1,
Rsa1.0_02226.1_g00001.1, Rsa1.0_02239.1_g00007.1, Rsa1.0_02300.1_g00004.1, Rsa1.0_02359.1_g00006.1, Rsa1.0_02373.1_g00005.1, Rsa1.0_02398.1_g00006.1, Rsa1.0_02474.1_g00005.1, Rsa1.0_02573.1_g00003.1, Rsa1.0_02655.1_g00005.1, Rsa1.0_02658.1_g00001.1, Rsa1.0_02673.1_g00007.1, Rsa1.0_02680.1_g00005.1, Rsa1.0_02764.1_g00001.1, Rsa1.0_02774.1_g00007.1, Rsa1.0_02800.1_g00002.1, Rsa1.0_02853.1_g00007.1, Rsa1.0_02884.1_g00004.1, Rsa1.0_02929.1_g00007.1, Rsa1.0_02929.1_g00008.1, Rsa1.0_02949.1_g00001.1, Rsa1.0_03022.1_g00002.1, Rsa1.0_03098.1_g00003.1, Rsa1.0_03194.1_g00005.1, Rsa1.0_03225.1_g00004.1, Rsa1.0_03376.1_g00001.1,
Rsa1.0_03393.1_g00004.1, Rsa1.0_03416.1_g00003.1, Rsa1.0_03499.1_g00004.1, Rsa1.0_03499.1_g00005.1, Rsa1.0_03562.1_g00003.1, Rsa1.0_03567.1_g00005.1, Rsa1.0_03713.1_g00003.1, Rsa1.0_03878.1_g00006.1, Rsa1.0_03959.1_g00003.1, Rsa1.0_04061.1_g00003.1, Rsa1.0_04081.1_g00003.1, Rsa1.0_04110.1_g00001.1, Rsa1.0_04110.1_g00002.1, Rsa1.0_04116.1_g00001.1, Rsa1.0_04126.1_g00003.1, Rsa1.0_04411.1_g00007.1, Rsa1.0_04511.1_g00003.1, Rsa1.0_04692.1_g00003.1, Rsa1.0_05015.1_g00005.1, Rsa1.0_05196.1_g00001.1, Rsa1.0_05396.1_g00002.1, Rsa1.0_05749.1_g00003.1, Rsa1.0_05951.1_g00002.1, Rsa1.0_06065.1_g00001.1, Rsa1.0_06113.1_g00002.1,
Rsa1.0_06784.1_g00002.1, Rsa1.0_06807.1_g00003.1, Rsa1.0_07005.1_g00001.1

Targets with a motif in a conserved element (299):
Rsa1.0_00543.1_g00017.1, Rsa1.0_01896.1_g00011.1, Rsa1.0_00257.1_g00008.1, Rsa1.0_00006.1_g00035.1, Rsa1.0_00647.1_g00004.1, Rsa1.0_01937.1_g00004.1, Rsa1.0_03418.1_g00004.1, Rsa1.0_03538.1_g00004.1, Rsa1.0_06390.1_g00002.1, Rsa1.0_01585.1_g00001.1, Rsa1.0_00144.1_g00008.1, Rsa1.0_01951.1_g00006.1, Rsa1.0_01883.1_g00002.1, Rsa1.0_00104.1_g00014.1, Rsa1.0_00124.1_g00030.1, Rsa1.0_00387.1_g00014.1, Rsa1.0_00025.1_g00046.1, Rsa1.0_00542.1_g00002.1, Rsa1.0_06566.1_g00002.1, Rsa1.0_03820.1_g00003.1, Rsa1.0_00293.1_g00040.1, Rsa1.0_04121.1_g00004.1, Rsa1.0_02022.1_g00005.1, Rsa1.0_02871.1_g00001.1, Rsa1.0_00759.1_g00005.1,
Rsa1.0_03168.1_g00005.1, Rsa1.0_00029.1_g00036.1, Rsa1.0_00343.1_g00013.1, Rsa1.0_02432.1_g00005.1, Rsa1.0_00886.1_g00015.1, Rsa1.0_02365.1_g00007.1, Rsa1.0_00921.1_g00005.1, Rsa1.0_03384.1_g00002.1, Rsa1.0_01545.1_g00003.1, Rsa1.0_03820.1_g00002.1, Rsa1.0_14183.1_g00001.1, Rsa1.0_00817.1_g00008.1, Rsa1.0_05839.1_g00002.1, Rsa1.0_01827.1_g00006.1, Rsa1.0_04288.1_g00005.1, Rsa1.0_00077.1_g00012.1, Rsa1.0_00182.1_g00020.1, Rsa1.0_00422.1_g00020.1, Rsa1.0_00017.1_g00008.1, Rsa1.0_02494.1_g00001.1, Rsa1.0_00915.1_g00016.1, Rsa1.0_00182.1_g00021.1, Rsa1.0_00005.1_g00020.1, Rsa1.0_01273.1_g00003.1, Rsa1.0_00089.1_g00046.1,
Rsa1.0_00654.1_g00013.1, Rsa1.0_00029.1_g00037.1, Rsa1.0_01326.1_g00009.1, Rsa1.0_00011.1_g00047.1, Rsa1.0_00171.1_g00020.1, Rsa1.0_00542.1_g00003.1, Rsa1.0_06940.1_g00002.1, Rsa1.0_05321.1_g00002.1, Rsa1.0_06343.1_g00003.1, Rsa1.0_02975.1_g00001.1, Rsa1.0_00058.1_g00026.1, Rsa1.0_01058.1_g00010.1, Rsa1.0_00110.1_g00002.1, Rsa1.0_01077.1_g00003.1, Rsa1.0_00604.1_g00016.1, Rsa1.0_00119.1_g00060.1, Rsa1.0_04413.1_g00003.1, Rsa1.0_00139.1_g00009.1, Rsa1.0_02068.1_g00011.1, Rsa1.0_01217.1_g00004.1, Rsa1.0_02473.1_g00003.1, Rsa1.0_03159.1_g00003.1, Rsa1.0_00190.1_g00023.1, Rsa1.0_04125.1_g00001.1, Rsa1.0_00709.1_g00011.1,
Rsa1.0_00517.1_g00007.1, Rsa1.0_03506.1_g00001.1, Rsa1.0_00285.1_g00003.1, Rsa1.0_01878.1_g00005.1, Rsa1.0_03157.1_g00002.1, Rsa1.0_03935.1_g00002.1, Rsa1.0_00124.1_g00036.1, Rsa1.0_00195.1_g00026.1, Rsa1.0_02723.1_g00004.1, Rsa1.0_00081.1_g00028.1, Rsa1.0_01085.1_g00009.1, Rsa1.0_03375.1_g00002.1, Rsa1.0_02777.1_g00005.1, Rsa1.0_00442.1_g00017.1, Rsa1.0_01048.1_g00008.1, Rsa1.0_00484.1_g00011.1, Rsa1.0_01800.1_g00002.1, Rsa1.0_05922.1_g00001.1, Rsa1.0_05436.1_g00002.1, Rsa1.0_04101.1_g00001.1, Rsa1.0_01264.1_g00004.1, Rsa1.0_00017.1_g00009.1, Rsa1.0_01960.1_g00007.1, Rsa1.0_00611.1_g00004.1, Rsa1.0_00346.1_g00010.1,
Rsa1.0_00978.1_g00012.1, Rsa1.0_00019.1_g00026.1, Rsa1.0_01329.1_g00001.1, Rsa1.0_00502.1_g00013.1, Rsa1.0_00627.1_g00008.1, Rsa1.0_01377.1_g00005.1, Rsa1.0_05542.1_g00004.1, Rsa1.0_06092.1_g00004.1, Rsa1.0_01819.1_g00006.1, Rsa1.0_01625.1_g00002.1, Rsa1.0_00221.1_g00002.1, Rsa1.0_02235.1_g00007.1, Rsa1.0_00168.1_g00012.1, Rsa1.0_00160.1_g00011.1, Rsa1.0_01507.1_g00005.1, Rsa1.0_01358.1_g00006.1, Rsa1.0_06739.1_g00002.1, Rsa1.0_00207.1_g00025.1, Rsa1.0_00195.1_g00003.1, Rsa1.0_00065.1_g00043.1, Rsa1.0_01194.1_g00001.1, Rsa1.0_03355.1_g00003.1, Rsa1.0_01489.1_g00004.1, Rsa1.0_00087.1_g00004.1, Rsa1.0_01951.1_g00005.1,
Rsa1.0_00119.1_g00012.1, Rsa1.0_00278.1_g00021.1, Rsa1.0_00600.1_g00005.1, Rsa1.0_05488.1_g00002.1, Rsa1.0_00010.1_g00030.1, Rsa1.0_00222.1_g00022.1, Rsa1.0_01819.1_g00005.1, Rsa1.0_01376.1_g00009.1, Rsa1.0_00606.1_g00006.1, Rsa1.0_02412.1_g00002.1, Rsa1.0_00396.1_g00021.1, Rsa1.0_00129.1_g00024.1, Rsa1.0_01406.1_g00005.1, Rsa1.0_02552.1_g00004.1, Rsa1.0_01836.1_g00003.1, Rsa1.0_00040.1_g00003.1, Rsa1.0_02379.1_g00003.1, Rsa1.0_03387.1_g00004.1, Rsa1.0_00697.1_g00003.1, Rsa1.0_00031.1_g00034.1, Rsa1.0_00612.1_g00004.1, Rsa1.0_00198.1_g00029.1, Rsa1.0_00897.1_g00002.1, Rsa1.0_00214.1_g00016.1, Rsa1.0_00347.1_g00014.1,
Rsa1.0_00369.1_g00005.1, Rsa1.0_03955.1_g00003.1, Rsa1.0_00190.1_g00022.1, Rsa1.0_00730.1_g00003.1, Rsa1.0_03348.1_g00003.1, Rsa1.0_02575.1_g00002.1, Rsa1.0_05239.1_g00003.1, Rsa1.0_00178.1_g00022.1, Rsa1.0_00898.1_g00007.1, Rsa1.0_01789.1_g00001.1, Rsa1.0_00556.1_g00003.1, Rsa1.0_00596.1_g00005.1, Rsa1.0_00354.1_g00011.1, Rsa1.0_00897.1_g00011.1, Rsa1.0_00706.1_g00033.1, Rsa1.0_00044.1_g00028.1, Rsa1.0_04533.1_g00001.1, Rsa1.0_01237.1_g00003.1, Rsa1.0_02807.1_g00008.1, Rsa1.0_01634.1_g00012.1, Rsa1.0_00152.1_g00010.1, Rsa1.0_02817.1_g00004.1, Rsa1.0_00038.1_g00027.1, Rsa1.0_04773.1_g00001.1, Rsa1.0_01327.1_g00011.1,
Rsa1.0_00662.1_g00023.1, Rsa1.0_00085.1_g00003.1, Rsa1.0_00091.1_g00025.1, Rsa1.0_01185.1_g00003.1, Rsa1.0_00236.1_g00014.1, Rsa1.0_00472.1_g00015.1, Rsa1.0_01448.1_g00006.1, Rsa1.0_00337.1_g00004.1, Rsa1.0_00575.1_g00010.1, Rsa1.0_02006.1_g00007.1, Rsa1.0_01225.1_g00006.1, Rsa1.0_03735.1_g00002.1, Rsa1.0_00341.1_g00024.1, Rsa1.0_00190.1_g00017.1, Rsa1.0_03191.1_g00007.1, Rsa1.0_00532.1_g00008.1, Rsa1.0_00212.1_g00011.1, Rsa1.0_00514.1_g00007.1, Rsa1.0_00722.1_g00016.1, Rsa1.0_00328.1_g00012.1, Rsa1.0_00612.1_g00005.1, Rsa1.0_00224.1_g00030.1, Rsa1.0_01478.1_g00001.1, Rsa1.0_01485.1_g00001.1, Rsa1.0_06123.1_g00002.1,
Rsa1.0_00121.1_g00026.1, Rsa1.0_01590.1_g00002.1, Rsa1.0_00222.1_g00016.1, Rsa1.0_00100.1_g00039.1, Rsa1.0_03543.1_g00005.1, Rsa1.0_00078.1_g00016.1, Rsa1.0_00017.1_g00007.1, Rsa1.0_00360.1_g00018.1, Rsa1.0_00081.1_g00027.1, Rsa1.0_01480.1_g00006.1, Rsa1.0_03366.1_g00002.1, Rsa1.0_00190.1_g00028.1, Rsa1.0_00171.1_g00012.1, Rsa1.0_00188.1_g00001.1, Rsa1.0_00178.1_g00021.1, Rsa1.0_00747.1_g00006.1, Rsa1.0_01478.1_g00002.1, Rsa1.0_01114.1_g00004.1, Rsa1.0_00067.1_g00020.1, Rsa1.0_00178.1_g00024.1, Rsa1.0_00015.1_g00045.1, Rsa1.0_00356.1_g00001.1, Rsa1.0_00016.1_g00056.1, Rsa1.0_00411.1_g00010.1, Rsa1.0_00005.1_g00032.1,
Rsa1.0_02807.1_g00007.1, Rsa1.0_00928.1_g00003.1, Rsa1.0_01222.1_g00010.1, Rsa1.0_00139.1_g00027.1, Rsa1.0_04159.1_g00003.1, Rsa1.0_06996.1_g00002.1, Rsa1.0_01651.1_g00001.1, Rsa1.0_06324.1_g00001.1, Rsa1.0_00172.1_g00001.1, Rsa1.0_02741.1_g00002.1, Rsa1.0_00759.1_g00004.1, Rsa1.0_00146.1_g00027.1, Rsa1.0_00472.1_g00016.1, Rsa1.0_01248.1_g00009.1, Rsa1.0_02881.1_g00003.1, Rsa1.0_00093.1_g00025.1, Rsa1.0_00294.1_g00017.1, Rsa1.0_00345.1_g00003.1, Rsa1.0_05964.1_g00003.1, Rsa1.0_02943.1_g00003.1, Rsa1.0_01578.1_g00008.1, Rsa1.0_00096.1_g00033.1, Rsa1.0_04405.1_g00003.1, Rsa1.0_00730.1_g00004.1, Rsa1.0_02096.1_g00002.1,
Rsa1.0_00606.1_g00012.1, Rsa1.0_01270.1_g00004.1, Rsa1.0_01578.1_g00007.1, Rsa1.0_00197.1_g00007.1, Rsa1.0_01068.1_g00004.1, Rsa1.0_00467.1_g00006.1, Rsa1.0_00252.1_g00022.1, Rsa1.0_00326.1_g00008.1, Rsa1.0_00301.1_g00017.1, Rsa1.0_01185.1_g00004.1, Rsa1.0_06330.1_g00001.1, Rsa1.0_00893.1_g00007.1, Rsa1.0_04854.1_g00002.1, Rsa1.0_02668.1_g00003.1, Rsa1.0_00065.1_g00017.1, Rsa1.0_00198.1_g00030.1, Rsa1.0_02996.1_g00004.1, Rsa1.0_00031.1_g00004.1, Rsa1.0_00566.1_g00002.1, Rsa1.0_04161.1_g00005.1, Rsa1.0_00668.1_g00010.1, Rsa1.0_04405.1_g00002.1, Rsa1.0_02741.1_g00003.1, Rsa1.0_04848.1_g00001.1, Rsa1.0_03624.1_g00004.1,
Rsa1.0_05729.1_g00001.1, Rsa1.0_05293.1_g00006.1, Rsa1.0_00119.1_g00055.1, Rsa1.0_05267.1_g00003.1, Rsa1.0_03955.1_g00004.1, Rsa1.0_02687.1_g00004.1, Rsa1.0_01327.1_g00012.1, Rsa1.0_00435.1_g00006.1, Rsa1.0_00305.1_g00025.1, Rsa1.0_00294.1_g00016.1, Rsa1.0_00854.1_g00003.1, Rsa1.0_01730.1_g00005.1, Rsa1.0_01418.1_g00003.1, Rsa1.0_00698.1_g00009.1, Rsa1.0_00036.1_g00015.1, Rsa1.0_01760.1_g00007.1, Rsa1.0_04040.1_g00003.1, Rsa1.0_06699.1_g00001.1, Rsa1.0_02506.1_g00002.1, Rsa1.0_00937.1_g00001.1, Rsa1.0_00244.1_g00015.1, Rsa1.0_01400.1_g00008.1, Rsa1.0_02319.1_g00006.1, Rsa1.0_00786.1_g00005.1
